Pathway: Virion - Flavivirus and Alphavirus - Mustela lutreola (European mink)
KEGG pathway mlk03264
Organism: Mustela lutreola (European mink) (Eukaryotes > Animals > Mammals > Carnivora)
The steps and any description are KEGG's general ones. This genome's genes are matched to them by orthology.
Class: Genetic Information Processing > Information processing in viruses

[Genes]
  TYRO3 (131836147): TYRO3 protein tyrosine kinase 3 [K05116; EC 2.7.10.1]
  CD209 (131823434): CD209 antigen isoform X1 [K06563]
  PHB1 (131816360): prohibitin 1 [K17080]
  131815656: hepatitis A virus cellular receptor 1 [K20413]
  HAVCR1 (131831826): hepatitis A virus cellular receptor 1 [K20413]
  MXRA8 (131809305): matrix remodeling-associated protein 8 [K24402]
